Xylene degradation in Kroppenstedtia pulmonis
Subsystem of 1380685.3 (emmamglass/ProbioticsAndWomensHealth), a genome-scale metabolic model of Kroppenstedtia pulmonis. It holds 5 reactions and 3 genes.
The model file names no subsystems; reactions are grouped by the subsystem or pathway that their identifiers have in BiGG, VMH, KEGG or MetaCyc, so a group may be only a fragment of its pathway.
Identifiers like kpul:GXN76_14300 are KEGG genes, often of other species, which seem to stand in for this genome's matching genes.

1. 4-Methylcatechol:oxygen 2,3-oxidoreductase(decyclizing), EC 1.13.11.2
   4-Methylcatechol + O2 => 2-Hydroxy-5-methyl-cis,cis-muconic semialdehyde + H+  (cytosol)
   Genes: kpul:GXN76_14300 or tro:trd_A0934

2. 3-Methylcatechol:oxygen 2,3-oxidoreductase(decyclizing), EC 1.13.11.2
   3-Methylcatechol + O2 => 2-Hydroxy-6-oxo-hept-2,4-dienoate + H+  (cytosol)
   Genes: kpul:GXN76_14300 or tro:trd_A0934

3. 4-Methylbenzyl alcohol:NAD+ oxidoreductase, EC 1.1.1.90
   4-Tolylcarbinol + NAD <=> p-Tolualdehyde + NADH + H+  (cytosol)
   Genes: kpul:GXN76_05615

4. rxn03650, EC 1.1.1.90
   2-Methylbenzyl alcohol + NAD <=> o-Tolualdehyde + NADH + H+  (cytosol)
   Genes: kpul:GXN76_05615

5. Benzyl alcohol dehydrogenase, EC 1.1.1.90
   3-methylbenzylalcohol + NAD <=> m-Tolualdehyde + NADH + H+  (cytosol)
   Genes: kpul:GXN76_05615

Genes: kpul:GXN76_14300, tro:trd_A0934, kpul:GXN76_05615